# Amino acid metabolism > biosynthesis > aspartate family > aspartate-derived amino acids > methionine > transsulfuration pathway > cystathionine gamma-synthase

Organism: Aquilegia oxysepala
Source: MapMan bin assignment (PLAZA 5.0)

Genes assigned to this bin (1):
- Aqoxy3G03468

Identifier: 4.1.2.2.6.1.1
Parent bin: Amino acid metabolism > biosynthesis > aspartate family > aspartate-derived amino acids > methionine > transsulfuration pathway
